# Cell cycle organisation > cytokinesis > cell-plate formation > cell plate maturation factor (AIR9)

Organism: Actinidia chinensis
Source: MapMan bin assignment (PLAZA 5.0)

Genes assigned to this bin (1):
- Actinidia07470

Identifier: 13.4.2.5
Parent bin: Cell cycle organisation > cytokinesis > cell-plate formation
